Organism: Pedococcus cremeus. Proteins placed by automatic annotation (unreviewed entries).

Sub-pathway: (S)-tetrahydrodipicolinate from L-aspartate
Step 1 of 4: aspartate kinase (EC 2.7.2.4). Genes: SAMN05216199_2953 (A0A1H9WJJ2)
  L-aspartate + ATP = 4-phospho-L-aspartate + ADP [RHEA:23776]
Step 2 of 4: aspartate-semialdehyde dehydrogenase (EC 1.2.1.11). Genes: asd (SAMN05216199_2195, A0A1H9UZG0), SAMN05216199_2952 (A0A1H9WIY3)
  L-aspartate 4-semialdehyde + phosphate + NADP(+) = 4-phospho-L-aspartate + NADPH + H(+) [RHEA:24284]
Step 3 of 4: 4-hydroxy-tetrahydrodipicolinate synthase (EC 4.3.3.7). Genes: dapA (SAMN05216199_2127, A0A1H9UWB4), dapA (SAMN05216199_0093, A0A1H9XQ86)
  L-aspartate 4-semialdehyde + pyruvate = (2S,4S)-4-hydroxy-2,3,4,5-tetrahydrodipicolinate + H2O + H(+) [RHEA:34171]

Sub-pathway: LL-2,6-diaminopimelate from (S)-tetrahydrodipicolinate (succinylase route)
Step 1 of 3: 2,3,4,5-tetrahydropyridine-2,6-dicarboxylate N-succinyltransferase (EC 2.3.1.117). Genes: dapD (SAMN05216199_1197, A0A1H9RZD7)
  (S)-2,3,4,5-tetrahydrodipicolinate + succinyl-CoA + H2O = (S)-2-succinylamino-6-oxoheptanedioate + CoA [RHEA:17325]
Step 3 of 3: succinyl-diaminopimelate desuccinylase (EC 3.5.1.18). Genes: SAMN05216199_0414 (A0A1H9XTV0)
  N-succinyl-(2S,6S)-2,6-diaminopimelate + H2O = (2S,6S)-2,6-diaminopimelate + succinate [RHEA:22608]

Sub-pathway: DL-2,6-diaminopimelate from LL-2,6-diaminopimelate
Step 1 of 1: diaminopimelate epimerase (EC 5.1.1.7). Genes: dapF (SAMN05216199_2164, A0A1H9UXH4)
  (2S,6S)-2,6-diaminopimelate = meso-2,6-diaminopimelate [RHEA:15393]

Sub-pathway: L-lysine from DL-2,6-diaminopimelate
Step 1 of 1: diaminopimelate decarboxylase (EC 4.1.1.20). Genes: lysA (SAMN05216199_0986, A0A1H9RHM5)
  meso-2,6-diaminopimelate + H(+) = L-lysine + CO2 [RHEA:15101]

Pathway: L-lysine biosynthesis via DAP pathway (amino-acid biosynthesis) in Pedococcus cremeus.
